One subsystem of 1870995.7 (emmamglass/ProbioticsAndWomensHealth), a genome-scale metabolic model of Actinotignum timonense: 10 reactions and 16 genes.
The model file names no subsystems; reactions are grouped by the subsystem or pathway that their identifiers have in BiGG, VMH, KEGG or MetaCyc, so a group may be only a fragment of its pathway.
The model names genes by KEGG entries, such as sxi:SXIM_22260. These are probably homologs, not this organism's own genes.

reaction | equation | compartment | EC | gene rule | PMID
Caffeoyl-CoA O-methyltransferase | S-Adenosyl-L-methionine + Caffeoyl-CoA <-> S-Adenosyl-homocysteine + Feruloyl-CoA + H+ | cytosol | 2.1.1.104 | sxi:SXIM_22260 | -
trans-Cinnamate,NADH:oxygen oxidoreductase (2,3-hydroxylating) | (E)-Cinnamate + NADH + O2 + H+ -> cis-3-(3-Carboxyethenyl)-3,5-cyclohexadiene-1,2-diol + NAD | cytosol | 1.14.12.19 | asg:FB03_01765 | -
3-phenylpropanoate,NADH:oxygen oxidoreductase (2,3-hydroxylating) | Phenylpropanoate + NADH + O2 + H+ -> cis-3-(3-carboxyethyl)-3,5-cyclohexadiene-1,2-diol + NAD | cytosol | 1.14.12.19 | asg:FB03_01765 | -
2-phenylacetamide amidohydrolase | 2-Phenylacetamide + H2O + H+ <-> PACT + NH3 | cytosol | 3.5.1.4 | vei:Veis_0353 or asg:FB03_07940 or lagg:B0E33_10030 or gez:FE251_14925 | -
Phenylacetate-Coa Ligase | ATP + CoA + PACT -> PPi + AMP + 2 H+ + Phenylacetyl-CoA | cytosol | 6.2.1.30 | dalk:DSCA_28400 or dwd:DSCW_47150 | -
Phenylacetyl-Coa:Oxygen Oxidoreductase (1,2-Epoxidizing) | Phenylacetyl-CoA + NADPH + O2 + H+ -> 2-(1,2-Epoxy-1,2-dihydrophenyl)acetyl-CoA + H2O + NADP | cytosol | 1.14.13.149 | gmc:GY4MC1_1487 or psyo:PB01_19150 | -
N-Benzoylglycine amidohydrolase | Hippurate + H2O <-> Glycine + Benzoate | cytosol | 3.5.1.32 | paf:PAM18_2040 or tci:A7K98_09140 | -
Phenylalanine Transaminase | L-Glutamate + Phenylpyruvate <-> 2-Oxoglutarate + L-Phenylalanine | cytosol | 2.6.1.1, 2.6.1.5, 2.6.1.57 | asg:FB03_04035 or asg:FB03_07350 | -
2,3-Dehydroadipyl-Coa Hydratase | (3S)-3-Hydroxyadipyl-CoA <-> 5-Carboxy-2-pentenoyl-CoA + H2O | cytosol | 4.2.1.17 | dex:HWD60_13890 | -
Acetaldehyde Dehydrogenase (Acetylating) | NAD + CoA + Acetaldehyde <-> NADH + Acetyl-CoA + H+ | cytosol | 1.2.1.10 | asg:FB03_05125 | -

Subsystem: Phenylalanine metabolism